7962 (GEMsforTrophicLevels): Beta oxidation of even-chain fatty acids (peroxisomal)
Organism: Cyprinus carpio
50 reactions and 11 genes.

1. HMR 3053
   12,15,18,21-tetracosatetraenoyl-CoA + 11 CoA + 11 H2O + 11 NAD+ + 7 O2 => 12 acetyl-CoA + 11 H+ + 7 H2O2 + 11 NADH  (peroxisome)

2. HMR 3054
   (9Z,12Z,15Z,18Z,21Z)-tetracosapentaenoyl-CoA + 11 CoA + 11 H2O + 11 NAD+ + 6 O2 => 12 acetyl-CoA + 11 H+ + 6 H2O2 + 11 NADH  (peroxisome)

3. HMR 3055
   (9Z,12Z,15Z,18Z)-tetracosatetraenoyl-CoA + 11 CoA + 11 H2O + 11 NAD+ + 11 O2 => 12 acetyl-CoA + 3 H+ + 11 H2O2 + 11 NADH  (peroxisome)

4. Acyl Coenzyme A Oxidase, EC 1.3.3.6
   hexacosanoyl-CoA + O2 => (2E)-hexacosenoyl-CoA + H2O2  (peroxisome)
   Genes: acox1 or ENSCCRG00000043466
   Evidence: PMID 7876265, 17458872

5. Enoyl Coenzyme A Hydratase, EC 4.2.1.17
   (2E)-hexacosenoyl-CoA + H2O => 3-hydroxyhexacosanoyl-CoA  (peroxisome)
   Genes: (ENSCCRG00000010839 or ENSCCRG00000018116) and (ENSCCRG00000019083 or ENSCCRG00000036683) and ENSCCRG00000004975
   Evidence: PMID 16385454, 8902629, 9089413

6. 3-Hydroxyacyl Coenzyme A Dehydrogenase, EC 1.1.1.35, 1.1.1.211
   3-hydroxyhexacosanoyl-CoA + NAD+ => 3-oxohexacosanoyl-CoA + H+ + NADH  (peroxisome)
   Genes: ENSCCRG00000044344
   Evidence: PMID 16385454, 8902629, 9089413

7. HMR_3060, EC 2.3.1.16
   3-oxohexacosanoyl-CoA + CoA => acetyl-CoA + tetracosanoyl-CoA  (peroxisome)
   Genes: (ENSCCRG00000012479 or ENSCCRG00000022796 or ENSCCRG00000050749) and ENSCCRG00000044344
   Evidence: PMID 1679347

8. Acyl Coenzyme A Oxidase, EC 1.3.3.6
   O2 + tetracosanoyl-CoA => (2E)-tetracosenoyl-CoA + H2O2  (peroxisome)
   Genes: acox1 or ENSCCRG00000043466

9. Enoyl Coenzyme A Hydratase, EC 4.2.1.17
   (2E)-tetracosenoyl-CoA + H2O => 3-hydroxytetracosanoyl-CoA  (peroxisome)
   Genes: (ENSCCRG00000010839 or ENSCCRG00000018116) and (ENSCCRG00000019083 or ENSCCRG00000036683) and ENSCCRG00000004975

10. 3-Hydroxyacyl Coenzyme A Dehydrogenase, EC 1.1.1.35, 1.1.1.211
   3-hydroxytetracosanoyl-CoA + NAD+ => 3-oxotetracosanoyl-CoA + H+ + NADH  (peroxisome)
   Genes: ENSCCRG00000044344

11. Acetyl Coenzyme A C-Acyltransferase, EC 2.3.1.16
   3-oxotetracosanoyl-CoA + CoA => acetyl-CoA + docosanoyl-CoA  (peroxisome)
   Genes: (ENSCCRG00000012479 or ENSCCRG00000022796 or ENSCCRG00000050749) and ENSCCRG00000044344

12. Acyl Coenzyme A Oxidase, EC 1.3.3.6
   docosanoyl-CoA + O2 => (2E)-docosenoyl-CoA + H2O2  (peroxisome)
   Genes: acox1 or ENSCCRG00000043466

13. Enoyl Coenzyme A Hydratase, EC 4.2.1.17
   (2E)-docosenoyl-CoA + H2O => 3-hydroxydocosanoyl-CoA  (peroxisome)
   Genes: (ENSCCRG00000010839 or ENSCCRG00000018116) and (ENSCCRG00000019083 or ENSCCRG00000036683) and ENSCCRG00000004975

14. 3-Hydroxyacyl Coenzyme A Dehydrogenase, EC 1.1.1.35, 1.1.1.211
   3-hydroxydocosanoyl-CoA + NAD+ => 3-oxodocosanoyl-CoA + H+ + NADH  (peroxisome)
   Genes: ENSCCRG00000044344

15. Acetyl Coenzyme A C-Acyltransferase, EC 2.3.1.16
   3-oxodocosanoyl-CoA + CoA => acetyl-CoA + eicosanoyl-CoA  (peroxisome)
   Genes: (ENSCCRG00000012479 or ENSCCRG00000022796 or ENSCCRG00000050749) and ENSCCRG00000044344

16. Acyl Coenzyme A Oxidase, EC 1.3.3.6
   eicosanoyl-CoA + O2 => (2E)-eicosenoyl-CoA + H2O2  (peroxisome)
   Genes: acox1 or ENSCCRG00000043466

17. Enoyl Coenzyme A Hydratase, EC 4.2.1.17
   (2E)-eicosenoyl-CoA + H2O => 3-hydroxyeicosanoyl-CoA  (peroxisome)
   Genes: (ENSCCRG00000010839 or ENSCCRG00000018116) and (ENSCCRG00000019083 or ENSCCRG00000036683) and ENSCCRG00000004975

18. 3-Hydroxyacyl Coenzyme A Dehydrogenase, EC 1.1.1.35, 1.1.1.211
   3-hydroxyeicosanoyl-CoA + NAD+ => 3-oxoeicosanoyl-CoA + H+ + NADH  (peroxisome)
   Genes: ENSCCRG00000044344

19. Acetyl Coenzyme A C-Acyltransferase, EC 2.3.1.16
   3-oxoeicosanoyl-CoA + CoA => acetyl-CoA + stearoyl-CoA  (peroxisome)
   Genes: (ENSCCRG00000012479 or ENSCCRG00000022796 or ENSCCRG00000050749) and ENSCCRG00000044344

20. HMR_3074, EC 1.3.3.6
   O2 + stearoyl-CoA => (2E)-octadecenoyl-CoA + H2O2  (peroxisome)
   Genes: acox1 or ENSCCRG00000043466

21. Enoyl Coenzyme A Hydratase, EC 4.2.1.17
   (2E)-octadecenoyl-CoA + H2O => 3-hydroxyoctadecanoyl-CoA  (peroxisome)
   Genes: (ENSCCRG00000010839 or ENSCCRG00000018116) and (ENSCCRG00000019083 or ENSCCRG00000036683) and ENSCCRG00000004975

22. 3-Hydroxyacyl Coenzyme A Dehydrogenase, EC 1.1.1.35, 1.1.1.211
   3-hydroxyoctadecanoyl-CoA + NAD+ => 3-oxooctadecanoyl-CoA + H+ + NADH  (peroxisome)
   Genes: ENSCCRG00000044344

23. HMR_3077, EC 2.3.1.16
   3-oxooctadecanoyl-CoA + CoA => acetyl-CoA + palmitoyl-CoA  (peroxisome)
   Genes: (ENSCCRG00000012479 or ENSCCRG00000022796 or ENSCCRG00000050749) and ENSCCRG00000044344

24. HMR_3078, EC 1.3.3.6
   O2 + palmitoyl-CoA => (2E)-hexadecenoyl-CoA + H2O2  (peroxisome)
   Genes: acox1 or ENSCCRG00000043466
   Evidence: PMID 17603022, 6240978, 7876265

25. HMR_3079, EC 4.2.1.17
   (2E)-hexadecenoyl-CoA + H2O => (S)-3-hydroxyhexadecanoyl-CoA  (peroxisome)
   Genes: (ENSCCRG00000010839 or ENSCCRG00000018116) and (ENSCCRG00000019083 or ENSCCRG00000036683) and ENSCCRG00000004975
   Evidence: PMID 8012501, 8188243

26. HMR_3080, EC 1.1.1.35, 1.1.1.211
   (S)-3-hydroxyhexadecanoyl-CoA + NAD+ => 3-oxopalmitoyl-CoA + H+ + NADH  (peroxisome)
   Genes: ENSCCRG00000044344
   Evidence: PMID 10231530, 10329704, 1550553, 1651711, 7150615, 8188243, 8687463, 9553139

27. HMR_3081, EC 2.3.1.16
   3-oxopalmitoyl-CoA + CoA => acetyl-CoA + myristoyl-CoA  (peroxisome)
   Genes: (ENSCCRG00000012479 or ENSCCRG00000022796 or ENSCCRG00000050749) and ENSCCRG00000044344
   Evidence: PMID 10706581, 1121274, 1679347, 3194209, 6378901, 8241273

28. HMR_3082, EC 1.3.3.6
   myristoyl-CoA + O2 => (2E)-tetradecenoyl-CoA + H2O2  (peroxisome)
   Genes: acox1 or ENSCCRG00000043466
   Evidence: PMID 17603022, 6240978, 7876265

29. HMR_3083, EC 4.2.1.17
   (2E)-tetradecenoyl-CoA + H2O => (S)-3-hydroxytetradecanoyl-CoA  (peroxisome)
   Genes: (ENSCCRG00000010839 or ENSCCRG00000018116) and (ENSCCRG00000019083 or ENSCCRG00000036683) and ENSCCRG00000004975
   Evidence: PMID 8012501, 8188243

30. HMR_3084, EC 1.1.1.35, 1.1.1.211
   (S)-3-hydroxytetradecanoyl-CoA + NAD+ => 3-oxotetradecanoyl-CoA + H+ + NADH  (peroxisome)
   Genes: ENSCCRG00000044344
   Evidence: PMID 10231530, 10329704, 1550553, 1651711, 7150615, 8188243, 8687463, 9553139

31. HMR_3085, EC 2.3.1.16
   3-oxotetradecanoyl-CoA + CoA => acetyl-CoA + lauroyl-CoA  (peroxisome)
   Genes: (ENSCCRG00000012479 or ENSCCRG00000022796 or ENSCCRG00000050749) and ENSCCRG00000044344
   Evidence: PMID 1121274, 1679347, 3194209, 6378901, 8241273

32. HMR_3086, EC 1.3.3.6
   lauroyl-CoA + O2 => (2E)-dodecenoyl-CoA + H2O2  (peroxisome)
   Genes: acox1 or ENSCCRG00000043466
   Evidence: PMID 17603022, 6240978, 7876265

33. HMR_3087, EC 4.2.1.17
   (2E)-dodecenoyl-CoA + H2O => (S)-3-hydroxydodecanoyl-CoA  (peroxisome)
   Genes: (ENSCCRG00000010839 or ENSCCRG00000018116) and (ENSCCRG00000019083 or ENSCCRG00000036683) and ENSCCRG00000004975
   Evidence: PMID 8012501, 8188243

34. HMR_3088, EC 1.1.1.35, 1.1.1.211
   (S)-3-hydroxydodecanoyl-CoA + NAD+ => 3-oxododecanoyl-CoA + H+ + NADH  (peroxisome)
   Genes: ENSCCRG00000044344
   Evidence: PMID 10231530, 10329704, 1550553, 1651711, 7150615, 8188243, 8687463, 9553139

35. HMR_3089, EC 2.3.1.16
   3-oxododecanoyl-CoA + CoA => acetyl-CoA + decanoyl-CoA  (peroxisome)
   Genes: (ENSCCRG00000012479 or ENSCCRG00000022796 or ENSCCRG00000050749) and ENSCCRG00000044344
   Evidence: PMID 1121274, 1679347, 3194209, 6378901, 8241273

36. HMR_3090, EC 1.3.3.6
   decanoyl-CoA + O2 => (2E)-decenoyl-CoA + H2O2  (peroxisome)
   Genes: acox1 or ENSCCRG00000043466
   Evidence: PMID 17603022, 6240978, 7876265

37. HMR_3091, EC 4.2.1.17
   (2E)-decenoyl-CoA + H2O => (S)-hydroxydecanoyl-CoA  (peroxisome)
   Genes: (ENSCCRG00000010839 or ENSCCRG00000018116) and (ENSCCRG00000019083 or ENSCCRG00000036683) and ENSCCRG00000004975
   Evidence: PMID 8012501, 8188243

38. HMR_3092, EC 1.1.1.35, 1.1.1.211
   (S)-hydroxydecanoyl-CoA + NAD+ => 3-oxodecanoyl-CoA + H+ + NADH  (peroxisome)
   Genes: ENSCCRG00000044344
   Evidence: PMID 10231530, 10329704, 1550553, 1651711, 7150615, 8188243, 8687463, 9553139

39. HMR_3093, EC 2.3.1.16
   3-oxodecanoyl-CoA + CoA => acetyl-CoA + octanoyl-CoA  (peroxisome)
   Genes: (ENSCCRG00000012479 or ENSCCRG00000022796 or ENSCCRG00000050749) and ENSCCRG00000044344
   Evidence: PMID 1121274, 1679347, 3194209, 6378901, 8241273

40. Acyl Coenzyme A Oxidase, EC 1.3.3.6
   O2 + octanoyl-CoA => (2E)-octenoyl-CoA + H2O2  (peroxisome)
   Genes: acox1 or ENSCCRG00000043466
   Evidence: PMID 13295225, 3597357

41. Enoyl Coenzyme A Hydratase, EC 4.2.1.17
   (2E)-octenoyl-CoA + H2O => (S)-hydroxyoctanoyl-CoA  (peroxisome)
   Genes: (ENSCCRG00000010839 or ENSCCRG00000018116) and (ENSCCRG00000019083 or ENSCCRG00000036683) and ENSCCRG00000004975
   Evidence: PMID 8012501, 8188243, 13295248

42. 3-Hydroxyacyl Coenzyme A Dehydrogenase, EC 1.1.1.35, 1.1.1.211
   (S)-hydroxyoctanoyl-CoA + NAD+ => 3-oxooctanoyl-CoA + H+ + NADH  (peroxisome)
   Genes: ENSCCRG00000044344
   Evidence: PMID 10231530, 10329704, 1550553, 1651711, 7150615, 8188243, 8687463, 9553139

43. Acetyl Coenzyme A C-Acyltransferase, EC 2.3.1.16
   3-oxooctanoyl-CoA + CoA => acetyl-CoA + hexanoyl-CoA  (peroxisome)
   Genes: (ENSCCRG00000012479 or ENSCCRG00000022796 or ENSCCRG00000050749) and ENSCCRG00000044344
   Evidence: PMID 1121274, 1679347, 3194209, 6378901, 8241273, 1550553

44. Acyl Coenzyme A Oxidase, EC 1.3.3.6
   hexanoyl-CoA + O2 => (2E)-hexenoyl-CoA + H2O2  (peroxisome)
   Genes: acox1 or ENSCCRG00000043466
   Evidence: PMID 13295225, 3597357

45. Enoyl Coenzyme A Hydratase, EC 4.2.1.17
   (2E)-hexenoyl-CoA + H2O => (S)-hydroxyhexanoyl-CoA  (peroxisome)
   Genes: (ENSCCRG00000010839 or ENSCCRG00000018116) and (ENSCCRG00000019083 or ENSCCRG00000036683) and ENSCCRG00000004975
   Evidence: PMID 8012501, 8188243

46. 3-Hydroxyacyl Coenzyme A Dehydrogenase, EC 1.1.1.35, 1.1.1.211
   (S)-hydroxyhexanoyl-CoA + NAD+ => 3-oxohexanoyl-CoA + H+ + NADH  (peroxisome)
   Genes: ENSCCRG00000044344
   Evidence: PMID 10231530, 10329704, 1550553, 1651711, 7150615, 8188243, 8687463, 9553139

47. Acetyl Coenzyme A C-Acyltransferase, EC 2.3.1.16
   3-oxohexanoyl-CoA + CoA => acetyl-CoA + butyryl-CoA  (peroxisome)
   Genes: (ENSCCRG00000012479 or ENSCCRG00000022796 or ENSCCRG00000050749) and ENSCCRG00000044344
   Evidence: PMID 10806397, 1121274, 1679347, 1735445, 1979337, 2048733, 3194209, 6378901, 8241273, 1550553

48. Acyl Coenzyme A Oxidase, EC 1.3.3.6
   butyryl-CoA + O2 => crotonyl-CoA + H2O2  (peroxisome)
   Genes: acox1 or ENSCCRG00000043466
   Evidence: PMID 13295225, 3597357

49. HMR_3103, EC 4.2.1.17
   crotonyl-CoA + H2O => (S)-3-hydroxybutyryl-CoA  (peroxisome)
   Genes: (ENSCCRG00000010839 or ENSCCRG00000018116) and (ENSCCRG00000019083 or ENSCCRG00000036683) and ENSCCRG00000004975
   Evidence: PMID 1735445, 8012501, 8188243, 13295248

50. HMR_3104, EC 1.1.1.35, 1.1.1.211
   (S)-3-hydroxybutyryl-CoA + NAD+ => acetoacetyl-CoA + H+ + NADH  (peroxisome)
   Genes: ENSCCRG00000044344
   Evidence: PMID 10231530, 10329704, 1651711, 1735445, 6773478, 7150615, 8188243, 8687463, 9553139

Genes: acox1, ENSCCRG00000043466, ENSCCRG00000010839, ENSCCRG00000018116, ENSCCRG00000019083, ENSCCRG00000036683, ENSCCRG00000004975, ENSCCRG00000044344, ENSCCRG00000012479, ENSCCRG00000022796, ENSCCRG00000050749